MapMan bin: RNA biosynthesis > RNA polymerase II-dependent transcription > transcription co-activation > MEDIATOR complex
Species: Lolium perenne
Database: MapMan bin assignment (PLAZA 5.0)
Identifier: 15.3.4.4
Parent bin: RNA biosynthesis > RNA polymerase II-dependent transcription > transcription co-activation
Child terms with annotated genes: RNA biosynthesis > RNA polymerase II-dependent transcription > transcription co-activation > MEDIATOR complex > head module (19); RNA biosynthesis > RNA polymerase II-dependent transcription > transcription co-activation > MEDIATOR complex > middle module (6); RNA biosynthesis > RNA polymerase II-dependent transcription > transcription co-activation > MEDIATOR complex > tail module (11); RNA biosynthesis > RNA polymerase II-dependent transcription > transcription co-activation > MEDIATOR complex > regulatory kinase module (7); RNA biosynthesis > RNA polymerase II-dependent transcription > transcription co-activation > MEDIATOR complex > other components (4)

RNA biosynthesis > RNA polymerase II-dependent transcription > transcription co-activation > MEDIATOR complex > head module (19):
V3.Lp_chr6_0G5920, V3.Lp_chr6_0G5776, V3.Lp_chr7_0.1G2028, V3.Lp_chr1_0G4122, V3.Lp_chr6_0G8634, V3.Lp_chr4_0G9128, V3.Lp_scaffold_1003G2, V3.Lp_chr4_0G14396, V3.Lp_chr3_0G6726, V3.Lp_chr6_0G5910, V3.Lp_chr3_0G1222, V3.Lp_chr3_0G2796, V3.Lp_chr5_0G13730, V3.Lp_chr4_0G14892, V3.Lp_chr6_0G5806, V3.Lp_chr5_0G18484, V3.Lp_chr4_0G25396, V3.Lp_chr6_0G5904, V3.Lp_chr5_0G2300

RNA biosynthesis > RNA polymerase II-dependent transcription > transcription co-activation > MEDIATOR complex > middle module (6):
- V3.Lp_chr1_0G11274
- V3.Lp_chr5_0G17056
- V3.Lp_chr5_0G17692
- V3.Lp_chr5_0G17698
- V3.Lp_chr5_0G7532
- V3.Lp_chr6_0G2376

RNA biosynthesis > RNA polymerase II-dependent transcription > transcription co-activation > MEDIATOR complex > tail module (11):
- V3.Lp_chr5_0G6464
- V3.Lp_chr5_0G10728
- V3.Lp_chr2_0G9000
- V3.Lp_chr2_0G3184
- V3.Lp_chr1_0G9300
- V3.Lp_chr1_0G6414
- V3.Lp_chr7_0.1G4788
- V3.Lp_chr2_0G10374
- V3.Lp_chr7_0.1G5826
- V3.Lp_chr2_0G22250
- V3.Lp_chr6_0G15314

RNA biosynthesis > RNA polymerase II-dependent transcription > transcription co-activation > MEDIATOR complex > regulatory kinase module (7):
V3.Lp_chr6_0G18114, V3.Lp_chr5_0G16052, V3.Lp_chr5_0G18356, V3.Lp_chr5_0G18332, V3.Lp_chr1_0G11912, V3.Lp_chr4_0G28164, V3.Lp_chr5_0G18346

RNA biosynthesis > RNA polymerase II-dependent transcription > transcription co-activation > MEDIATOR complex > other components (4):
- V3.Lp_chr4_0G13356
- V3.Lp_chr5_0G11120
- V3.Lp_chr4_0G18584
- V3.Lp_chr1_0G12524
